# Protein biosynthesis > ribosome biogenesis > small ribosomal subunit (SSU) > SSU proteome > component eS31

Organism: Spirodela polyrhiza
Source: MapMan bin assignment (MapMan store resource 545)

Genes assigned to this bin (3):
- spipo24g0010900
- spipo3g0107300
- spipo27g0009000

Identifier: 17.1.3.1.32
Parent bin: Protein biosynthesis > ribosome biogenesis > small ribosomal subunit (SSU) > SSU proteome
